MapMan bin: Cytoskeleton organisation > actin and tubulin folding > post-CCT Tubulin folding pathway > tubulin folding cofactor (ARL2)
Species: Carpinus fangiana
Database: MapMan bin assignment (PLAZA 5.0)
Identifier: 20.3.3.2
Parent bin: Cytoskeleton organisation > actin and tubulin folding > post-CCT Tubulin folding pathway

Genes assigned to this bin (2):
- Cfa009642
- Cfa004414
